A KEGG organism pathway
Organism: Paenibacillus nuruki (Prokaryotes > Bacteria > Bacilli > Paenibacillus)
The steps and any description are KEGG's general ones. This genome's genes are matched to them by orthology.

Interactions and regulation (reference wiring, genes placed by orthology):
- AASFL403_12590 [MMAB] activates Cob(II)alamin by binding.

Genes:
- AASFL403_12590: Corrinoid adenosyltransferase [K00798; EC 2.5.1.17]
- metH (AASFL403_06095): methionine synthase [K00548; EC 2.1.1.13]

This pathway is Cobalamin transport and metabolism - Paenibacillus nuruki.
KEGG pathway pnk04980
Class: Organismal Systems > Digestive system
